Organism: Helianthus annuus
Source: MapMan bin assignment (PLAZA 5.0)

SWI-B complexes (5):
HanXRQChr01g0018471, HanXRQChr01g0025031, HanXRQChr10g0303211, HanXRQChr15g0473831, HanXRQChr16g0509121

Plastid nucleoid-associated activities (3):
HanXRQChr08g0208131 HanXRQChr12g0368421 HanXRQChr14g0456191

MapMan bin: Chromatin organisation > organelle machinery
Identifier: 12.6
Parent bin: Chromatin organisation
Child terms with annotated genes: Chromatin organisation > organelle machinery > SWI-B chromatin-remodeling complexes (5); Chromatin organisation > organelle machinery > plastid nucleoid-associated activities (3)
